Pathway: Fluorobenzoate degradation - Rubinisphaera brasiliensis
KEGG pathway pbs00364
Organism: Rubinisphaera brasiliensis (Prokaryotes > Bacteria > Planctomycetota > Rubinisphaera)
The steps and any description are KEGG's general ones. This genome's genes are matched to them by orthology.
Class: Metabolism > Xenobiotics biodegradation and metabolism

## Reactions
  5-Fluoromuconolactone => 2-Maleylacetate. 5-Fluoromuconolactone + H2O <=> 2-Maleylacetate + Hydrofluoric acid (R08120, EC 3.1.1.45). Catalysed by carboxymethylenebutenolidase: Plabr_4299.
  4-Fluoromuconolactone => 2-Maleylacetate. 4-Fluoromuconolactone + H2O <=> 2-Maleylacetate + Hydrofluoric acid (R08121, EC 3.1.1.45). Catalysed by carboxymethylenebutenolidase: Plabr_4299.
